Cyanate degradation

Organism: Oryza punctata
Source: Plant Reactome R-OPU-1119586; GO: cyanate catabolic process (GO:0009440)

Inferred computationally, by protein orthology, from the curated rice pathway; names of forms and residue numbers follow that pathway's proteins.

Part of: Inorganic nutrients metabolism

Steps in order:

1. Cyanate lyase
Inputs: HCO3- + cyanate + H+
Outputs: CO2 + carbamate
Location: cytosol
Catalyst: CYN, cyanate hydratase activity (EC 4.2.1.104)
Where:
  HCO3- = hydrogencarbonate
Leads to: step 2

2. carbonic anhydrase
Inputs: CO2 + H2O
Outputs: HCO3-
Location: cytosol
Catalyst: carbonate dehydratase, carbonate dehydratase activity (EC 4.2.1.1)
Where:
  carbonate dehydratase = any of OPUNC04G09890, OPUNC08G15540, OPUNC08G15550, OPUNC09G11000, OPUNC11G03090, OPUNC12G03050, OPUNC01G24110, OPUNC09G11530

Genes (9): CYN, OPUNC01G24110, OPUNC04G09890, OPUNC08G15540, OPUNC08G15550, OPUNC09G11000, OPUNC09G11530, OPUNC11G03090, OPUNC12G03050